MapMan bin: Protein modification > targeting peptide maturation > mitochondrion
Species: Setaria viridis
Database: MapMan bin assignment (PLAZA 5.0)
Identifier: 18.11.2
Parent bin: Protein modification > targeting peptide maturation
Child terms with annotated genes: Protein modification > targeting peptide maturation > mitochondrion > IMP inner mitochondrial membrane signal peptidase heterodimer (4); Protein modification > targeting peptide maturation > mitochondrion > MPP mitochondrial signal peptidase heterodimer (6); Protein modification > targeting peptide maturation > mitochondrion > preprotein processing peptidase (ICP55) (2); Protein modification > targeting peptide maturation > mitochondrion > mitochondrial intermediate peptidase (OCT1/MIP) (1); Protein modification > targeting peptide maturation > mitochondrion > preprotein processing peptidase (ATP23) (1); Protein modification > targeting peptide maturation > mitochondrion > targeting peptid degrading peptidase (PreP) (1)

Protein modification > targeting peptide maturation > mitochondrion > IMP inner mitochondrial membrane signal peptidase heterodimer (4):
- LOC117837565 (uncharacterized LOC117837565)
- LOC117852992 (uncharacterized LOC117852992)
- LOC117862793 (mitochondrial ATP-independent inner membrane protease subunit 1a)
- LOC117866215 (mitochondrial ATP-independent inner membrane protease subunit 1a)

Protein modification > targeting peptide maturation > mitochondrion > MPP mitochondrial signal peptidase heterodimer (6):
- LOC117857631 (mitochondrial-processing peptidase subunit alpha)
- LOC117837568 (probable mitochondrial-processing peptidase subunit beta, mitochondrial)
- LOC140222935 (mitochondrial-processing peptidase subunit alpha-like)
- LOC117850419 (mitochondrial-processing peptidase subunit alpha)
- LOC117857248 (probable mitochondrial-processing peptidase subunit beta, mitochondrial)
- LOC117857817 (mitochondrial-processing peptidase subunit alpha)

Protein modification > targeting peptide maturation > mitochondrion > preprotein processing peptidase (ICP55) (2):
LOC117848839, LOC117858244

Protein modification > targeting peptide maturation > mitochondrion > mitochondrial intermediate peptidase (OCT1/MIP) (1):
- LOC117851525 (mitochondrial intermediate peptidase, mitochondrial)

Protein modification > targeting peptide maturation > mitochondrion > preprotein processing peptidase (ATP23) (1):
- LOC117862851 (mitochondrial inner membrane protease ATP23)

Protein modification > targeting peptide maturation > mitochondrion > targeting peptid degrading peptidase (PreP) (1):
- LOC117839066 (presequence protease 1, chloroplastic/mitochondrial)
